Pathway: Methane metabolism - Alkalibacterium sp. f15
KEGG pathway alkf00680
Organism: Alkalibacterium sp. f15 (Prokaryotes > Bacteria > Bacilli > Alkalibacterium)
The steps and any description are KEGG's general ones. This genome's genes are matched to them by orthology.
Only part of this genome's gene assignments is listed here.
Class: Metabolism > Energy metabolism

Methane is metabolized principally by methanotrophs and methanogens in the global carbon cycle. Methanotrophs consume methane as the only source of carbon, while methanogens produce methane as a metabolic byproduct. Methylotrophs, which are microorganisms that can obtain energy for growth by oxidizing one-carbon compounds, such as methanol and methane, are situated between methanotrophs and methanogens. Methanogens can obtain energy for growth by converting a limited number of substrates to methane under anaerobic conditions. Three types of methanogenic pathways are known: CO2 to methane, methanol to methane, and acetate to methane. Methanogens use 2-mercaptoethanesulfonate (CoM; coenzyme M) as the terminal methyl carrier in methanogenesis and have four enzymes for CoM biosynthesis. Coenzyme B-Coenzyme M heterodisulfide reductase (Hdr), requiring for the final reaction steps of methanogenic pathway, is divided into two types: cytoplasmic HdrABC in most methanogens and membrane-bound HdrED in Methanosarcina species. In methanotrophs and methyltrophs methane is oxidized to form formaldehyde, which is at the diverging point for further oxidation to CO2 for energy source and assimilation for biosynthesis. There are three pathways that convert formaldehyde to C2 or C3 compounds: serine pathway, ribulose monophosphate pathway, and xylulose monophosphate pathway. The first two pathways are found in prokaryotes and the third is found in yeast. As a special case of methylotrophs, various amines can be used as carbon sources in trimethylamine metabolism.

## Reactions
  Glycine => L-Serine. 5,10-Methylenetetrahydrofolate + Glycine + H2O <=> Tetrahydrofolate + L-Serine (R00945, EC 2.1.2.1). Catalysed by glycine hydroxymethyltransferase: glyA (ACO1PF_04995).
  2-Phospho-D-glycerate <=> Phosphoenolpyruvate. 2-Phospho-D-glycerate <=> Phosphoenolpyruvate + H2O (R00658, EC 4.2.1.11). Catalysed by enolase 1/2/3: eno (ACO1PF_08460).
  Acetyl phosphate <=> Acetyl-CoA. Acetyl-CoA + Orthophosphate <=> CoA + Acetyl phosphate (R00230, EC 2.3.1.8). Catalysed by phosphate acetyltransferase: pta (ACO1PF_07700).
  D-Fructose 1,6-bisphosphate => D-Fructose 6-phosphate. D-Fructose 1,6-bisphosphate + H2O <=> D-Fructose 6-phosphate + Orthophosphate (R00762, EC 3.1.3.11). Catalysed by fructose-1,6-bisphosphatase III: ACO1PF_07885.
  D-Fructose 6-phosphate => D-Fructose 1,6-bisphosphate. ATP + D-Fructose 6-phosphate <=> ADP + D-Fructose 1,6-bisphosphate (R00756, EC 2.7.1.11). Catalysed by 6-phosphofructokinase 1: pfkA (ACO1PF_01110).
  L-Serine => 5,10-Methylenetetrahydromethanopterin. L-Serine + 5,6,7,8-Tetrahydromethanopterin <=> 5,10-Methylenetetrahydromethanopterin + Glycine + H2O (R09099, EC 2.1.2.1). Catalysed by glycine hydroxymethyltransferase: glyA.
  2-Phospho-D-glycerate <=> 3-Phospho-D-glycerate (R01518, EC 5.4.2.12). Catalysed by 2,3-bisphosphoglycerate-independent phosphoglycerate mutase: gpmI (ACO1PF_08455).
  S-Formylglutathione => Formate. S-Formylglutathione + H2O <=> Formate + Glutathione (R00527, EC 3.1.2.12). Catalysed by S-formylglutathione hydrolase: fghA (ACO1PF_07060).
